L-alanine degradation via dehydrogenase pathway in Breznakia blatticola

Class: Amino-acid degradation. Proteins placed by automatic annotation (unreviewed entries).

Sub-pathway: NH(3) and pyruvate from L-alanine
Step 1 of 1: alanine dehydrogenase (EC 1.4.1.1). Genes: EDD63_13623 (A0A4R7ZB22)
  L-alanine + NAD(+) + H2O = pyruvate + NH4(+) + NADH + H(+) [RHEA:18405]
